Organism: Arabidopsis thaliana
Source: MapMan bin assignment (Mercator4 X4, Ensembl Plants 39)

Genes assigned to this bin (11):
- AT4G33970 (Leucine-rich repeat (LRR) family protein)
- AT5G25550 (Leucine-rich repeat (LRR) family protein)
- LRX1 (leucine-rich repeat/extensin 1)
- AT3G22800 (Leucine-rich repeat (LRR) family protein)
- AT4G18670 (Leucine-rich repeat (LRR) family protein)
- AT4G28380 (Leucine-rich repeat (LRR) family protein)
- AT1G49490 (Leucine-rich repeat (LRR) family protein)
- AT2G15880 (Leucine-rich repeat (LRR) family protein)
- LRX2 (leucine-rich repeat/extensin 2)
- LRX3 (Leucine-rich repeat (LRR) family protein)
- AT3G19020 (Leucine-rich repeat (LRR) family protein)

MapMan bin: Cell wall > cell wall proteins > hydroxyproline-rich glycoproteins > extensins (EXTs) > glycoproteins > LRR-domain extensin
Identifier: 21.4.1.3.2.2
Parent bin: Cell wall > cell wall proteins > hydroxyproline-rich glycoproteins > extensins (EXTs) > glycoproteins
